Organism: Cucumis sativus L.
Source: MapMan bin assignment (PLAZA 5.0)

Genes assigned to this bin (1):
- CsaV3_7G029820

MapMan bin: Protein modification > cysteine disulfide formation > endoplasmic reticulum > protein disulfide isomerase (PDI-S)
Identifier: 18.12.1.6
Parent bin: Protein modification > cysteine disulfide formation > endoplasmic reticulum
